Vitamin B6 metabolism - Siccibacter colletis
KEGG pathway scol00750
Organism: Siccibacter colletis (Prokaryotes > Bacteria > Enterobacteria > Siccibacter)
The steps and any description are KEGG's general ones. This genome's genes are matched to them by orthology.
Class: Metabolism > Metabolism of cofactors and vitamins

Pyridoxal phosphate biosynthesis, erythrose-4P => pyridoxal-P (module M00124, complete in this genome)
1) D-Erythrose 4-phosphate <=> 4-Phospho-D-erythronate. D-Erythrose 4-phosphate + NAD+ + H2O <=> 4-Phospho-D-erythronate + NADH + H+ (R01825, EC 1.2.1.72). Catalysed by D-erythrose 4-phosphate dehydrogenase: epd (KFZ77_16245).
2) 4-Phospho-D-erythronate <=> 2-Oxo-3-hydroxy-4-phosphobutanoate. 4-Phospho-D-erythronate + NAD+ <=> 2-Oxo-3-hydroxy-4-phosphobutanoate + NADH + H+ (R04210, EC 1.1.1.290). Catalysed by erythronate-4-phosphate dehydrogenase: pdxB (KFZ77_13730).
3) 2-Oxo-3-hydroxy-4-phosphobutanoate <=> O-Phospho-4-hydroxy-L-threonine. O-Phospho-4-hydroxy-L-threonine + 2-Oxoglutarate <=> 2-Oxo-3-hydroxy-4-phosphobutanoate + L-Glutamate (R05085, EC 2.6.1.52). Catalysed by phosphoserine aminotransferase: serC (KFZ77_06590).
4) O-Phospho-4-hydroxy-L-threonine => 2-Amino-3-oxo-4-phosphonooxybutyrate. O-Phospho-4-hydroxy-L-threonine + NAD+ <=> 2-Amino-3-oxo-4-phosphonooxybutyrate + NADH + H+ (R05681, EC 1.1.1.262). Catalysed by 4-hydroxythreonine-4-phosphate dehydrogenase: pdxA (KFZ77_03315).
5) 2-Amino-3-oxo-4-phosphonooxybutyrate => 3-Amino-2-oxopropyl phosphate. 2-Amino-3-oxo-4-phosphonooxybutyrate <=> 3-Amino-2-oxopropyl phosphate + CO2 (R07406, EC 1.1.1.262). Catalysed by 4-hydroxythreonine-4-phosphate dehydrogenase: pdxA.
6) 3-Amino-2-oxopropyl phosphate => Pyridoxine phosphate. 3-Amino-2-oxopropyl phosphate + 1-Deoxy-D-xylulose 5-phosphate <=> Pyridoxine phosphate + Orthophosphate + 2 H2O (R05838, EC 2.6.99.2). Catalysed by pyridoxine 5-phosphate synthase: pdxJ (KFZ77_14520).
7) Pyridoxine phosphate => Pyridoxal phosphate. Pyridoxine phosphate + Oxygen <=> Hydrogen peroxide + Pyridoxal phosphate (R00278, EC 1.4.3.5). Catalysed by pyridoxamine 5'-phosphate oxidase: pdxH (KFZ77_08430).

Further reactions
O-Phospho-4-hydroxy-L-threonine => 4-Hydroxy-L-threonine. O-Phospho-4-hydroxy-L-threonine + H2O <=> 4-Hydroxy-L-threonine + Orthophosphate (R05086, EC 4.2.3.1). Catalysed by threonine synthase: thrC (KFZ77_16395).
Pyridoxal => Pyridoxal phosphate. ATP + Pyridoxal <=> ADP + Pyridoxal phosphate (R00174, EC 2.7.1.35). Catalysed by pyridoxine kinase: pdxY (KFZ77_08440).
Pyridoxal phosphate => Pyridoxal. Pyridoxal phosphate + H2O <=> Pyridoxal + Orthophosphate (R00173, EC 3.1.3.74). Catalysed by pyridoxal phosphatase: KFZ77_05880; sugar-phosphatase / pyridoxal phosphatase: yigL (KFZ77_18885).
Pyridoxine <=> Pyridoxal. Pyridoxine + Oxygen <=> Pyridoxal + Hydrogen peroxide (R01711, EC 1.4.3.5). Catalysed by pyridoxamine 5'-phosphate oxidase: pdxH.
Pyridoxine => Pyridoxine phosphate. ATP + Pyridoxine <=> ADP + Pyridoxine phosphate (R01909, EC 2.7.1.35). Catalysed by pyridoxine kinase: pdxY.
Pyridoxine phosphate => Pyridoxine. Pyridoxine + Orthophosphate <=> Pyridoxine phosphate + H2O (R01911, EC 3.1.3.74). Catalysed by sugar-phosphatase / pyridoxal phosphatase: yigL.
Pyridoxamine phosphate => Pyridoxal phosphate. Pyridoxamine phosphate + H2O + Oxygen <=> Pyridoxal phosphate + Ammonia + Hydrogen peroxide (R00277, EC 1.4.3.5). Catalysed by pyridoxamine 5'-phosphate oxidase: pdxH.
Pyridoxamine <=> Pyridoxal. Pyridoxamine + H2O + Oxygen <=> Pyridoxal + Ammonia + Hydrogen peroxide (R01710, EC 1.4.3.5). Catalysed by pyridoxamine 5'-phosphate oxidase: pdxH.
Pyridoxamine => Pyridoxamine phosphate. ATP + Pyridoxamine <=> ADP + Pyridoxamine phosphate (R02493, EC 2.7.1.35). Catalysed by pyridoxine kinase: pdxY.

Modules complete in this genome
Pyridoxal phosphate biosynthesis, erythrose-4P => pyridoxal-P (M00124)
